L-threonine degradation via propanoate pathway in Caloramator fervidus

Class: Amino-acid degradation. Proteins placed by automatic annotation (unreviewed entries).

Sub-pathway: propanoate from L-threonine
Step 1 of 4: threonine ammonia-lyase (EC 4.3.1.19). Genes: SAMN05660865_01855 (A0A1H5XSQ5)
  L-threonine = 2-oxobutanoate + NH4(+) [RHEA:22108]
